Selenocysteinyl-tRNA(Sec) biosynthesis in Thermococcus guaymasensis DSM 11113

Class: Aminoacyl-tRNA biosynthesis. Proteins placed by automatic annotation (unreviewed entries).

Sub-pathway: L-seryl-tRNA(Sec) from L-serine and tRNA(Sec)
Step 1 of 1: serine--tRNA ligase (EC 6.1.1.11). Genes: serS (X802_02655, A0A0X1KIW1)
  tRNA(Sec) + L-serine + ATP = L-seryl-tRNA(Sec) + AMP + diphosphate + H(+) [RHEA:42580]
  tRNA(Ser) + L-serine + ATP = L-seryl-tRNA(Ser) + AMP + diphosphate + H(+) [RHEA:12292]
